RNA processing > RNA modification > mRNA methylation > N6-methyladenosine methylation reading > methylation reader (ECT)
Brassica rapa, MapMan bin assignment (PLAZA 5.0)

Identifier: 16.5.8.2.1
Parent bin: RNA processing > RNA modification > mRNA methylation > N6-methyladenosine methylation reading

Genes assigned to this bin (19):
- BraA08t34549Z
- BraA09t37691Z
- BraA07t30897Z
- BraA01t04053Z
- BraA05t22449Z
- BraA08t32346Z
- BraA05t23081Z
- BraA01t04548Z
- BraA03t10549Z
- BraA02t07274Z
- BraA02t05861Z
- BraA01t04081Z
- BraA06t23861Z
- BraA02t07391Z
- BraA03t12974Z
- BraA06t23672Z
- BraA07t31946Z
- BraA07t30365Z
- BraA05t22414Z
